Organism: Mus musculus (translated from human by orthology)

Regulation collected from pathway and interaction resources:
1. Hif1a (Hypoxia-inducible factor 1-alpha) activates [this gene product] [ACSN, HPRD, Wang; PMID 16585195, 8089148, 8702901]
2. [this gene product] ([this gene product]) activates [this gene product] [HINT, PhosphoSite, SIGNOR; PMID 18463139, 21549713, 31492635]
3. Pdpk1 (3-phosphoinositide-dependent protein kinase 1) activates [this gene product] [PhosphoSite, REACH, SIGNOR, Sparser; PMID 30029001, 33144083]
4. Mapk1 (Mitogen-activated protein kinase 1) acts on [this gene product] [PhosphoSite, REACH; PMID 26942675]
5. Signalling regulators without a cited paper, each activates [this gene product]: Arnt, Epas1 [Wang]
6. Signalling regulators without a cited paper, each acts on [this gene product]: Csnk2a1 [PhosphoSite]
7. Hif1a (Hypoxia-inducible factor 1-alpha) induces transcription of [this gene product] [ARACNe-GTEx, DoRothEA-A, ExTRI, HTRIdb, KEGG, PAZAR, RegNetwork, SIGNOR, TFactS, TFe, TRED, TRRUST, DoRothEA confidence A; PMID 15794924, 18024476, 19828020, 8089148]
8. Arnt (Aryl hydrocarbon receptor nuclear translocator) regulates transcription of [this gene product] [PAZAR; PMID 8089148, 8955077]
9. Ar (Androgen receptor) regulates transcription of [this gene product] [HTRIdb; PMID 20610535]
10. Cebpa (CCAAT/enhancer-binding protein alpha) represses transcription of [this gene product] [ExTRI, NTNU.Curated, PAZAR, DoRothEA confidence D; PMID 18024476]
11. Epas1 (Endothelial PAS domain-containing protein 1) regulates transcription of [this gene product] [PAZAR; PMID 20061373]
12. Myc (Myc proto-oncogene protein) induces transcription of [this gene product] [ENCODE-distal, TRRUST, DoRothEA confidence D; PMID 18809243]
13. Phosphorylation at Ser203 by Mapk1 [PhosphoSite, REACH; PMID 26942675]
14. Phosphorylation at Thr243 by Pdpk1 [PhosphoSite, REACH, SIGNOR, Sparser; PMID 30029001, 33144083]
15. Phosphorylation at Ser256 by Csnk2a1 [PhosphoSite]
16. Phosphorylation at Tyr324 by [this gene product] [PhosphoSite, REACH, SIGNOR; PMID 34337858, 31492635]
17. Binding partners, no direction known: Gapdh [BioGRID, HPRD, Lit-BM-17, SPIKE; PMID 9308888, 8075252, 20392205, 16713569]; Gapdh [BioGRID, HPRD, Lit-BM-17, SPIKE; PMID 9308888, 8075252, 20392205, 16713569]; Gapdhrt2 [BioGRID, HPRD, Lit-BM-17, SPIKE; PMID 9308888, 8075252, 20392205, 16713569]; Pcna [HINT, Lit-BM-17; PMID 20849852]; Pgk2 [HINT, IntAct; PMID 33961781, 35271311, 28514442]; Sh3glb2 [SPIKE; PMID 20562859]

Target: Pgk1
Identifier: P09411
Protein name: Phosphoglycerate kinase 1